Protein modification > targeting peptide maturation > endomembrane system > SPC endoplasmic signal peptidase complex > catalytic component SEC11
Chenopodium quinoa, MapMan bin assignment (PLAZA 5.0)

Identifier: 18.11.1.1.1
Parent bin: Protein modification > targeting peptide maturation > endomembrane system > SPC endoplasmic signal peptidase complex

Genes assigned to this bin (3):
- LOC110698664 (signal peptidase complex catalytic subunit SEC11A)
- AUR62016356
- AUR62041486
